One subsystem of EMBL GEMs Desulfobacula toluolica Tol2, a genome-scale metabolic model of Desulfobacula toluolica Tol2: 7 reactions and 4 genes.
The model file names no subsystems; reactions are grouped by the subsystem or pathway that their identifiers have in BiGG, VMH, KEGG or MetaCyc, so a group may be only a fragment of its pathway.

- Allantoin + H2O -> Allantoate + H+ in the cytosol. Allantoinase (EC 3.5.2.5), encoded by WP_014959492.1.
- ATP + CO2 + Ammonium <-> ADP + Carbamoyl phosphate + 2 H+ in the cytosol. Carbamate kinase (EC 2.7.2.2), encoded by WP_014958162.1.
- CO2 + 5,10-Methylenetetrahydrofolate + NADH + Ammonium -> Glycine + NAD+ + 5,6,7,8-Tetrahydrofolate in the cytosol. GLYCL 2 (EC 2.1.2.10), encoded by WP_014959318.1.
- H+ + Nitrous oxide + NADH -> H2O + NAD+ + Nitrogen in the cytosol. Nitrous oxide reductase (nadh) (EC 1.7.99.6), encoded by WP_014956495.1.
- 3 Ubiquinol-8 [cytosol] + 2 H+ [periplasm] + Nitrite [periplasm] -> 3 Ubiquinone-8 [cytosol] + 2 H2O [periplasm] + Ammonium [periplasm]. Nitrite Reductase (Ubiquinole-8, periplasm), no gene assigned.
- 3 Menaquinol 8 [cytosol] + 2 H+ [periplasm] + Nitrite [periplasm] -> 3 Menaquinone 8 [cytosol] + 2 H2O [periplasm] + Ammonium [periplasm]. Nitrite Reductase (Menaquinole-8, periplasm), no gene assigned.
- 2 H+ + H2O + (-)-Ureidoglycolate -> CO2 + Glyoxylate + 2 Ammonium in the cytosol. Ureidoglycolate hydrolase (EC 3.5.3.19), no gene assigned.

Genes: WP_014959492.1, WP_014958162.1, WP_014959318.1, WP_014956495.1

Subsystem: Nitrogen metabolism